RNA processing > RNA modification > pseudouridylation > tRNA pseudouridine synthase (TruA)
Miscanthus sinensis, MapMan bin assignment (PLAZA 5.0)

Identifier: 16.5.3.1
Parent bin: RNA processing > RNA modification > pseudouridylation

Genes assigned to this bin (11):
Misin01G360500, Misin19G220500, Misin08G234600, Misin18G217500, Misin19G220600, Misin14G063700, Misin08G179300, Misin01G339800, Misin02G340000, MisinT537000, Misin02G332000
